Urea degradation in Aidingimonas halophila

Class: Nitrogen metabolism. Proteins placed by automatic annotation (unreviewed entries).

Sub-pathway: CO(2) and NH(3) from urea (urease route)
Step 1 of 1: urease (EC 3.5.1.5). Genes: ureC (SAMN05443545_106226, A0A1H3D9Z1), ureA (SAMN05443545_106228, A0A1H3DAQ5), ureB (SAMN05443545_106227, A0A1H3DBV1)
  urea + 2 H2O + H(+) = hydrogencarbonate + 2 NH4(+) [RHEA:20557]
